# Amino acid metabolism > biosynthesis > serine family > glycine > serine hydroxymethyltransferase (SHM)

Organism: Vaccinium macrocarpon
Source: MapMan bin assignment (PLAZA 5.0)

Genes assigned to this bin (3):
- vmacro19882
- vmacro01750
- vmacro15567

Identifier: 4.1.4.3.1
Parent bin: Amino acid metabolism > biosynthesis > serine family > glycine
